Protoheme biosynthesis in Mesobacillus selenatarsenatis SF-1

Class: Porphyrin-containing compound metabolism. Proteins placed by automatic annotation (unreviewed entries).

Member: coproporphyrinogen III oxidase (coproporphyrin-forming) (EC 1.3.3.15). Genes: SAMD00020551_3214 (A0A0A8X555), SAMD00020551_3778 (A0A0A8XBR1)
  coproporphyrinogen III + 3 O2 = coproporphyrin III + 3 H2O2 [RHEA:43436]
Member: coproporphyrin ferrochelatase (EC 4.99.1.9). Genes: cpfC (SAMD00020551_3213, A0A0A8X7N7)
  Fe-coproporphyrin III + 2 H(+) = coproporphyrin III + Fe(2+) [RHEA:49572]
